EMBL GEMs Nocardia terpenica IFM 0406: Riboflavin metabolism
Organism: Nocardia terpenica IFM 0406
3 reactions and 3 genes.
The model file names no subsystems; reactions are grouped by the subsystem or pathway that their identifiers have in BiGG, VMH, KEGG or MetaCyc, so a group may be only a fragment of its pathway.

1. ACP1 FMN (ACP1_FMN), EC 3.1.3.2
   FMN + H2O -> Phosphate + Riboflavin  (cytosol)
   Genes: WP_067578166.1

2. GTP cyclohydrolase II (GTPCII)
   GTP + 3 H2O -> Formate + 2 H+ + Diphosphate + 2 5 Diamino 6 hydroxy 4 5 phosphoribosylamino pyrimidine  (cytosol)
   Genes: WP_067588235.1 or WP_067594114.1

3. Diaminohydroxyphosphoribosylaminopyrimidine deaminase (DHPPDA)
   H+ + H2O + 2 5 Diamino 6 hydroxy 4 5 phosphoribosylamino pyrimidine -> 5-Amino-6-(5'-phosphoribosylamino)uracil + Ammonium  (cytosol)

Genes: WP_067578166.1, WP_067588235.1, WP_067594114.1